anthocyanidin sophoroside metabolism

Organism: Manihot esculenta
Source: CassavaCyc table of unknown date (computationally predicted pathway/genome database)

Steps:
1. UDP-α-D-glucose + cyanidin-3-O-β-D-glucoside => cyanidin 3-O-sophoroside + UDP (EC 2.4.1; RXN-8176)
   enzyme: cyanidin 3-O-glucoside 2''-O-glucosyltransferase, encoded by Manes.12G093100, Manes.12G093300, Manes.16G033700
2. UDP-α-D-glucose + pelargonidin-3-O-β-D-glucoside => pelargonidin 3-O-sophoroside + UDP + H+ (EC 2.4.1.-; RXN-8177)
   enzyme: pelargonidin 3-O-glucoside 2''-O-glucosyltransferase, encoded by Manes.12G093100, Manes.12G093300, Manes.16G033700
3. UDP-α-D-glucose + delphinidin-3-O-β-D-glucoside => delphinidin 3-O-sophoroside + UDP (EC 2.4.1.-; RXN-8178)
   enzyme: delphinidin 3-O-glucoside 2''-O-glucosyltransferase, encoded by Manes.12G093100, Manes.12G093300, Manes.16G033700

Genes (3): Manes.12G093100, Manes.12G093300, Manes.16G033700

Identifier: PWY-5286
Pathway class: Anthocyanin Biosynthesis; Metabolic Clusters
Linked pathways: delphinidin-3-O-β-D-glucoside -> anthocyanin biosynthesis (delphinidin 3-O-glucoside)
Expected taxonomic range: Magnoliopsida
Expected taxonomic range: Magnoliopsida
References: PMID 11557083, 15577190, 1367882, 7763602, 16045946, 7492373, 8722091, 12031427, 15842621, 11308352, 10227139, 11515552, 11421075, 14581624

Summary (from the reference record of this pathway):
General background: Diverse structures of anthocyanins significantly contribute to flower color, an important floricultural trait in ornamental plants. The 3-O-glucosylated anthocyanins represent the first stable molecules which are further decorated through glycosylation, acylation and methylation involved in fine adjustment and color variation and stabilization. Antocyanidins often occur as sophoroside, i.e. a diglucoside that consists of glucose attached to the 2''-O-position of the 3-O-glucose moiety of anthocyanidins. Such sophoroside, frequently acylated and methylated, are widely found in such plant families as Lamiacea [PMID 11557083], Convolvulaceae [PMID 15577190] [PMID 1367882] [PMID 7763602] [PMID 7492373] [PMID 16045946] and Ranunculacea [PMID 8722091] [PMID 12031427]. The anthocyanidin that confers the bright blue color to Ipomoea nil (a member of the Convolvulacea) is a sophoroside that forms a complex with several caffeoyl residues, known as Heavenly Blue Antocyanin (HBA). Reddish-brown flowers of dusky mutants of Ipomoea nil contain Wedding Bells Anthocyanin (WBA) representing the most favorite flower hue for Japanese floriculturists [PMID 15842621]. Anthocyanidin sophoroside and their derivatives have been demonstrated to exhibit a strong inhibition of maltase when subjected to an α-glucosidase (AGH) inhibitory assay. Acylation of the anthocyanidin sophoroside increased the inhibitory action substantially [PMID 11308352]. Acylation as a promoting agent has also been shown for the antimutagenicity effect against Salmonella typhimurium TA 98 caused by anthocyanidin sophoroside [PMID 10227139] [PMID 11515552]. Although anthocyanidin sophoroside and derivatives are induced by UV-B (290-320 nm) and act as protectants UV-A irradiation (320-400 nm) produces a down regulation of those anthocyanins implying complex interactions between UVA and UVB responses that remain to be addressed [PMID 11421075]. About the pathway: The crucial step in the formation of anthocyanidin sophoroside as precursors for HBA and WBA in Ipomoea is catalyzed by the anthocyanidin 3-O-glucoside 2-O''-glucosyltransferase (3GGT). The enzyme adds glucose to anthocyanidin 3-glucosides at the 2''-O-position of the glucose moiety forming the corresponding sophorosides. Although the enzyme accepts all three major anthocyanidin 3-O-glucoside, anthocyanidin 3,5-diglucoside are not suitable substrates for the 3GGT [PMID 15842621]. The reddish-brown hue of the flowers (WBA) in mutants of Ipomoea is based on pelargonidin- based anthocyanins whereas the blue flower color (HBA) in this plant has been synthesized from cyanidin-based anthocyanins. It has been found that all the mutants are deficient in a gene that encodes flavonoid 3'-hydroxylase (compare leucopelargonidin and leucocyanidin biosynthesis), involved in the earlier steps towards the biosynthesis of anthocyanins [PMID 14581624].
